A KEGG organism pathway
Organism: Streptomyces viridifaciens (Prokaryotes > Bacteria > Actinomycetota > Streptomyces)
Genes are placed on KEGG's reference pathway by orthology. The organism may not use every step.

Reactions
cis-4-Hydroxy-D-proline => 1-Pyrroline-4-hydroxy-2-carboxylate. cis-4-Hydroxy-D-proline + Acceptor <=> 1-Pyrroline-4-hydroxy-2-carboxylate + Reduced acceptor (R11428, EC 1.5.99.-). Catalysed by D-hydroxyproline dehydrogenase subunit beta: CP971_26560; D-hydroxyproline dehydrogenase subunit alpha: CP971_26570.
1-Pyrroline-4-hydroxy-2-carboxylate => 2,5-Dioxopentanoate. 1-Pyrroline-4-hydroxy-2-carboxylate + H2O <=> 2,5-Dioxopentanoate + Ammonia (R02280, EC 3.5.4.22). Catalysed by 1-pyrroline-4-hydroxy-2-carboxylate deaminase: CP971_26575.
L-Arginine <=> D-Arginine (R00567, EC 5.1.1.10). Catalysed by amino-acid racemase: CP971_25690.
L-Alanine <=> D-Alanine (R00401, EC 5.1.1.1). Catalysed by alanine racemase: alr (CP971_19895).
D-Alanine => D-Alanyl-D-alanine. ATP + 2 D-Alanine <=> ADP + Orthophosphate + D-Alanyl-D-alanine (R01150, EC 6.3.2.4). Catalysed by D-alanine-D-alanine ligase: CP971_11200.
L-Aspartate <=> D-Aspartate (R00491, EC 5.1.1.13). Catalysed by aspartate racemase: CP971_29650.
L-Glutamine <=> D-Glutamine (R00579, EC 5.1.1.10). Catalysed by amino-acid racemase: CP971_25690.
D-Glutamine => D-Glutamate. D-Glutamine + H2O <=> D-Glutamate + Ammonia (R01579, EC 3.5.1.2). Catalysed by glutaminase: CP971_03640; phosphoribosylformylglycinamidine synthase subunit PurQ / glutaminase: purQ (CP971_16840).
D-Glutamate => UDP-N-acetylmuramoyl-L-alanyl-D-glutamate. ATP + UDP-N-acetylmuramoyl-L-alanine + D-Glutamate <=> ADP + Orthophosphate + UDP-N-acetylmuramoyl-L-alanyl-D-glutamate (R02783, EC 6.3.2.9). Catalysed by UDP-N-acetylmuramoylalanine--D-glutamate ligase: CP971_24645.
L-Glutamate <=> D-Glutamate (R00260, EC 5.1.1.3). Catalysed by glutamate racemase: CP971_04660.
L-Serine <=> D-Serine (R00589, EC 5.1.1.10). Catalysed by amino-acid racemase: CP971_25690.
L-Ornithine <=> D-Ornithine (R00672, EC 5.1.1.10). Catalysed by amino-acid racemase: CP971_25690.
L-Cysteine <=> D-Cysteine (R00903, EC 5.1.1.10). Catalysed by amino-acid racemase: CP971_25690.
L-Proline <=> D-Proline (R01255, EC 5.1.1.4). Catalysed by proline racemase: CP971_26580, CP971_26590.
LL-2,6-Diaminoheptanedioate <=> meso-2,6-Diaminoheptanedioate (R02735, EC 5.1.1.7). Catalysed by diaminopimelate epimerase: CP971_10655.
meso-2,6-Diaminoheptanedioate => L-Lysine. meso-2,6-Diaminoheptanedioate <=> L-Lysine + CO2 (R00451, EC 4.1.1.20). Catalysed by diaminopimelate decarboxylase: lysA (CP971_12000), lysA (CP971_28155).
L-Lysine <=> D-Lysine (R00460, EC 5.1.1.10). Catalysed by amino-acid racemase: CP971_25690.

Name of this pathway: D-Amino acid metabolism - Streptomyces viridifaciens
KEGG pathway svr00470
Class: Metabolism > Metabolism of other amino acids
